Organism: Actinophytocola oryzae. Proteins placed by automatic annotation (unreviewed entries).

Sub-pathway: 5-aminolevulinate from L-glutamyl-tRNA(Glu)
Step 1 of 2: glutamyl-tRNA reductase (EC 1.2.1.70). Genes: hemA (CLV71_110161, A0A4R7VDB2)
  (S)-4-amino-5-oxopentanoate + tRNA(Glu) + NADP(+) = L-glutamyl-tRNA(Glu) + NADPH + H(+) [RHEA:12344]
Step 2 of 2: glutamate-1-semialdehyde 2,1-aminomutase (EC 5.4.3.8). Genes: hemL (CLV71_110169, A0A4R7VCY4)
  (S)-4-amino-5-oxopentanoate = 5-aminolevulinate [RHEA:14265]

Sub-pathway: coproporphyrinogen-III from 5-aminolevulinate
Step 1 of 4: porphobilinogen synthase (EC 4.2.1.24). Genes: CLV71_110164 (A0A4V3FSD0)
  2 5-aminolevulinate = porphobilinogen + 2 H2O + H(+) [RHEA:24064]
Step 4 of 4: uroporphyrinogen decarboxylase (EC 4.1.1.37). Genes: hemE (CLV71_103680, A0A4R7W0S6)
  uroporphyrinogen III + 4 H(+) = coproporphyrinogen III + 4 CO2 [RHEA:19865]

Pathway: protoporphyrin-IX biosynthesis (porphyrin-containing compound metabolism) in Actinophytocola oryzae.
